A KEGG organism pathway
Organism: Pseudomonas fakonensis (Prokaryotes > Bacteria > other Gammaproteobacteria > Pseudomonas)
The steps and any description are KEGG's general ones. This genome's genes are matched to them by orthology.

## Genes
* gbpA (KSS94_25300): N-acetylglucosamine-binding protein A [K21712]

The pathway described above: Vibrio cholerae infection - Pseudomonas fakonensis
KEGG pathway pfak05110
Class: Human Diseases > Infectious disease: bacterial
